Organism: Brassica napus
Source: MapMan bin assignment (PLAZA 5.0)

HD1 deacetylase family (76):
A02p41380, A08p29850, A03p40690, C05p08580, C04p06550, A03p06900, C03p49480, A03p67710, A03p46750, A10p28300, A06p36540, A09p45310, BNapus_Darmor_BZH_scaffold_133p00100, C05p51410, A06p15490, C05p17730, C08p27500, A02p41350, C09p09170, C05p47110, A09p59400, C08p49990, A07p16580, C02p32230, C07p46850,
BNapus_Darmor_BZH_scaffold_78p00920, A06p29840, C03p04350, C08p23240, C08p19400, A09p09440, C09p11120, A07p36470, A01p40790, C01p36580, A09p07210, BNapus_Darmor_BZH_scaffold_119p00100, C05p17710, C02p07460, A06p19460, A03p25260, A09p08110, A05p05600, C09p68560, C08p23270, A06p21770, A02p02840, A07p31240, A06p27340, A05p31110,
A06p15470, C06p49070, A06p07090, C03p30120, C03p69490, C09p08060, A07p16570, A03p48760, A03p66060, C06p43930, A02p19680, C07p44790, A07p40680, C06p36350, A09p65890, C03p07890, A03p03860, A01p28910, C03p63520, C07p41940, C01p05210, C08p42650, A01p04800, BNapus_Darmor_BZH_scaffold_97p00340, A06p19430,
C08p23250

HD2 deacetylase (18):
A03p10810, A04p21170, A10p18270, A10p32360, BNapus_Darmor_BZH_scaffold_38p00470, BNapus_Darmor_BZH_scaffold_38p00490, BNapus_Darmor_BZH_scaffold_38p00500, BNapus_Darmor_BZH_scaffold_38p00520, C01p34240, C02p11070, C02p11090, C02p11120, C02p11140, C03p12430, C03p12440, C04p57000, C09p53920, C09p73180

SIRTUIN deacetylase (3):
A03p13830, C02p03770, C03p16270

MapMan bin: Chromatin organisation > post-translational histone modification > histone deacetylation
Identifier: 12.3.2
Parent bin: Chromatin organisation > post-translational histone modification
Child terms with annotated genes: Chromatin organisation > post-translational histone modification > histone deacetylation > HD1 histone deacetylase family (76); Chromatin organisation > post-translational histone modification > histone deacetylation > HD2 histone deacetylase (18); Chromatin organisation > post-translational histone modification > histone deacetylation > SIRTUIN histone deacetylase (3)
